O-Antigen nucleotide sugar biosynthesis - Anoxybacillus gonensis
KEGG pathway agn00541
Organism: Anoxybacillus gonensis (Prokaryotes > Bacteria > Bacilli > Anoxybacillus)
The steps and any description are KEGG's general ones. This genome's genes are matched to them by orthology.
Only part of this genome's gene assignments is listed here.
Class: Metabolism > Glycan biosynthesis and metabolism

## Reactions
  UDP-N-acetyl-alpha-D-glucosamine => UDP-2-acetamido-2,6-dideoxy-beta-L-arabino-hexos-4-ulose. UDP-N-acetyl-alpha-D-glucosamine <=> UDP-2-acetamido-2,6-dideoxy-beta-L-arabino-hexos-4-ulose + H2O (R09697, EC 4.2.1.115). Catalysed by UDP-N-acetylglucosamine 4,6-dehydratase: AFK25_13205.
  UDP-glucose => UDP-glucuronate. UDP-glucose + H2O + 2 NAD+ <=> UDP-glucuronate + 2 NADH + 2 H+ (R00286, EC 1.1.1.22). Catalysed by UDPglucose 6-dehydrogenase: AFK25_03605, AFK25_13650.
  GDP-4-dehydro-6-deoxy-D-mannose => GDP-4-amino-4,6-dideoxy-alpha-D-mannose. GDP-4-amino-4,6-dideoxy-alpha-D-mannose + 2-Oxoglutarate <=> GDP-4-dehydro-6-deoxy-D-mannose + L-Glutamate (R10460, EC 2.6.1.102). Catalysed by perosamine synthetase: AFK25_13200.
  UDP-N-acetyl-alpha-D-glucosamine <=> UDP-N-acetyl-D-mannosamine (R00420, EC 5.1.3.14). Catalysed by UDP-N-acetylglucosamine 2-epimerase (non-hydrolysing): AFK25_13880.
  D-Mannose 1-phosphate <=> GDP-mannose. GTP + D-Mannose 1-phosphate <=> Diphosphate + GDP-mannose (R00885, EC 2.7.7.13). Catalysed by mannose-1-phosphate guanylyltransferase / phosphomannomutase: AFK25_10125.
  D-Glucose 1-phosphate <=> UDP-glucose. UTP + D-Glucose 1-phosphate <=> Diphosphate + UDP-glucose (R00289, EC 2.7.7.9). Catalysed by UTP--glucose-1-phosphate uridylyltransferase: AFK25_13705.
  N-Acetyl-alpha-D-glucosamine 1-phosphate => UDP-N-acetyl-alpha-D-glucosamine. UTP + N-Acetyl-alpha-D-glucosamine 1-phosphate <=> Diphosphate + UDP-N-acetyl-alpha-D-glucosamine (R00416, EC 2.7.7.23). Catalysed by bifunctional UDP-N-acetylglucosamine pyrophosphorylase / glucosamine-1-phosphate N-acetyltransferase: glmU (AFK25_00270).
